Peptidoglycan biosynthesis in Seonamhaeicola maritimus

Class: Cell wall biogenesis. Proteins placed by automatic annotation (unreviewed entries).

Member: D-alanine--D-alanine ligase (EC 6.3.2.4). Genes: ddl (FUA22_17810, A0A5C7GET6)
  2 D-alanine + ATP = D-alanyl-D-alanine + ADP + phosphate + H(+) [RHEA:11224]
Member: UDP-N-acetylmuramate dehydrogenase (EC 1.3.1.98). Genes: murB (FUA22_14530, A0A5C7GF60)
  UDP-N-acetyl-alpha-D-muramate + NADP(+) = UDP-N-acetyl-3-O-(1-carboxyvinyl)-alpha-D-glucosamine + NADPH + H(+) [RHEA:12248]
Member: glutamate racemase (EC 5.1.1.3). Genes: murI (FUA22_00165, A0A5C7GJG2)
  L-glutamate = D-glutamate [RHEA:12813]
Member: UDP-N-acetylmuramoyl-L-alanine--D-glutamate ligase (EC 6.3.2.9). Genes: murD (FUA22_01495, A0A5C7GJN9)
  UDP-N-acetyl-alpha-D-muramoyl-L-alanine + D-glutamate + ATP = UDP-N-acetyl-alpha-D-muramoyl-L-alanyl-D-glutamate + ADP + phosphate + H(+) [RHEA:16429]
Member: UDP-N-acetylglucosamine 1-carboxyvinyltransferase (EC 2.5.1.7). Genes: murA (FUA22_14930, A0A5C7GGG9)
  phosphoenolpyruvate + UDP-N-acetyl-alpha-D-glucosamine = UDP-N-acetyl-3-O-(1-carboxyvinyl)-alpha-D-glucosamine + phosphate [RHEA:18681]
Member: UDP-N-acetylmuramate--L-alanine ligase (EC 6.3.2.8). Genes: murC (FUA22_01510, A0A5C7GKR7)
  UDP-N-acetyl-alpha-D-muramate + L-alanine + ATP = UDP-N-acetyl-alpha-D-muramoyl-L-alanine + ADP + phosphate + H(+) [RHEA:23372]
Member: UDP-N-acetylmuramoyl-L-alanyl-D-glutamate--2,6-diaminopimelate ligase (EC 6.3.2.13). Genes: murE (FUA22_01485, A0A5C7GJE0)
  UDP-N-acetyl-alpha-D-muramoyl-L-alanyl-D-glutamate + meso-2,6-diaminopimelate + ATP = UDP-N-acetyl-alpha-D-muramoyl-L-alanyl-gamma-D-glutamyl-meso-2,6-diaminopimelate + ADP + phosphate + H(+) [RHEA:23676]
Member: UDP-N-acetylmuramoyl-tripeptide--D-alanyl-D-alanine ligase (EC 6.3.2.10). Genes: murF (FUA22_13830, A0A5C7GF81)
  D-alanyl-D-alanine + UDP-N-acetyl-alpha-D-muramoyl-L-alanyl-gamma-D-glutamyl-meso-2,6-diaminopimelate + ATP = UDP-N-acetyl-alpha-D-muramoyl-L-alanyl-gamma-D-glutamyl-meso-2,6-diaminopimeloyl-D-alanyl-D-alanine + ADP + phosphate + H(+) [RHEA:28374]
Member: phospho-N-acetylmuramoyl-pentapeptide-transferase (EC 2.7.8.13). Genes: mraY (FUA22_01490, A0A5C7GKD9)
  UDP-N-acetyl-alpha-D-muramoyl-L-alanyl-gamma-D-glutamyl-meso-2,6-diaminopimeloyl-D-alanyl-D-alanine + di-trans,octa-cis-undecaprenyl phosphate = di-trans,octa-cis-undecaprenyl diphospho-N-acetyl-alpha-D-muramoyl-L-alanyl-D-glutamyl-meso-2,6-diaminopimeloyl-D-alanyl-D-alanine + UMP [RHEA:28386]
Member: undecaprenyldiphospho-muramoylpentapeptide beta-N-acetylglucosaminyltransferase (EC 2.4.1.227). Genes: murG (FUA22_01505, A0A5C7GJU8)
  di-trans,octa-cis-undecaprenyl diphospho-N-acetyl-alpha-D-muramoyl-L-alanyl-D-glutamyl-meso-2,6-diaminopimeloyl-D-alanyl-D-alanine + UDP-N-acetyl-alpha-D-glucosamine = di-trans,octa-cis-undecaprenyl diphospho-[N-acetyl-alpha-D-glucosaminyl-(1->4)]-N-acetyl-alpha-D-muramoyl-L-alanyl-D-glutamyl-meso-2,6-diaminopimeloyl-D-alanyl-D-alanine + UDP + H(+) [RHEA:31227]
